5-methoxycarbonylmethyl-2-thiouridine-tRNA biosynthesis in Sapajus apella

Class: tRNA modification. Proteins placed by automatic annotation (unreviewed entries).

Member: molybdopterin synthase sulfurtransferase (EC 2.8.1.11); molybdopterin-synthase adenylyltransferase (EC 2.7.7.80). Genes: MOCS3 (A0A6J3G2M6)
  [molybdopterin-synthase sulfur-carrier protein]-C-terminal Gly-Gly-AMP + S-sulfanyl-L-cysteinyl-[cysteine desulfurase] + AH2 = [molybdopterin-synthase sulfur-carrier protein]-C-terminal-Gly-aminoethanethioate + L-cysteinyl-[cysteine desulfurase] + A + AMP + 2 H(+) [RHEA:48612]
  [molybdopterin-synthase sulfur-carrier protein]-C-terminal Gly-Gly + ATP + H(+) = [molybdopterin-synthase sulfur-carrier protein]-C-terminal Gly-Gly-AMP + diphosphate [RHEA:43616]
Member: tRNA carboxymethyluridine synthase (EC 2.3.1.311). Genes: ELP3 (A0A6J3GSH8)
  uridine(34) in tRNA + acetyl-CoA + S-adenosyl-L-methionine + H2O = 5-(carboxymethyl)uridine(34) in tRNA + 5'-deoxyadenosine + L-methionine + CoA + 2 H(+) [RHEA:61020]
Other members. Genes: ELP1 (A0A6J3ENH5), ELP2 (A0A6J3F6D3), URM1 (A0A6J3G5D8), CTU1 (A0A6J3GRK4), ELP5 (A0A6J3I1N7), ELP4 (A0A6J3I6N9), CTU2 (A0A6J3IDF8), ELP6 (A0A6J3JFV4)
